Pentose phosphate pathway in Kribbella sindirgiensis

Class: Carbohydrate degradation. Proteins placed by automatic annotation (unreviewed entries).

Sub-pathway: D-glyceraldehyde 3-phosphate and beta-D-fructose 6-phosphate from D-ribose 5-phosphate and D-xylulose 5-phosphate (non-oxidative stage)
Step 2 of 3: transaldolase (EC 2.2.1.2). Genes: tal (E0H50_35975, A0A4R0I2P9)
  D-sedoheptulose 7-phosphate + D-glyceraldehyde 3-phosphate = D-erythrose 4-phosphate + beta-D-fructose 6-phosphate [RHEA:17053]

Sub-pathway: D-ribulose 5-phosphate from D-glucose 6-phosphate (oxidative stage)
Step 1 of 3: glucose-6-phosphate dehydrogenase (NADP(+)) (EC 1.1.1.49); glucose-6-phosphate dehydrogenase [NAD(P)(+)] (EC 1.1.1.363). Genes: zwf (E0H50_35985, A0A4R0I2Q1), zwf (E0H50_20990, A0A4R0IR91)
  D-glucose 6-phosphate + NADP(+) = 6-phospho-D-glucono-1,5-lactone + NADPH + H(+) [RHEA:15841]
Step 2 of 3: 6-phosphogluconolactonase (EC 3.1.1.31). Genes: pgl (E0H50_35995, A0A4R0I0Q1)
  6-phospho-D-glucono-1,5-lactone + H2O = 6-phospho-D-gluconate + H(+) [RHEA:12556]
Step 3 of 3: phosphogluconate dehydrogenase (NADP(+)-dependent, decarboxylating) (EC 1.1.1.44). Genes: gndA (E0H50_28245, A0A4R0ID76)
  6-phospho-D-gluconate + NADP(+) = D-ribulose 5-phosphate + CO2 + NADPH [RHEA:10116]
